Threonine biosynthesis in Jeongeupia USM3

Genome GCF_001808185.1 (Betaproteobacteria); 2 of 3 orthologous groups present.

- SrkA, Homoserine kinase (COG2334; EC 2.7.1.39): BJP62_RS10625 (WP_070529609.1, 312 aa), BJP62_RS17180 (WP_070531778.1, 327 aa)
- ThrC, Threonine synthase (COG0498; EC 4.2.3.1): BJP62_RS07225 (WP_070528330.1, 475 aa)
Not found in this genome: ThrB (COG0083)
